Organism: Pseudotsuga menziesii
Source: PlantRegMap (part 1 of 3)
Method: promoter scan with the factor's binding motif, no further support

Genes with the motif in their promoter (5604):
PSME_00000026, PSME_00000029, PSME_00000038, PSME_00000051, PSME_00000088, PSME_00000108, PSME_00000123, PSME_00000129, PSME_00000136, PSME_00000145, PSME_00000148, PSME_00000149, PSME_00000151, PSME_00000156, PSME_00000158, PSME_00000159, PSME_00000163, PSME_00000167, PSME_00000192, PSME_00000196, PSME_00000197, PSME_00000213, PSME_00000215, PSME_00000221, PSME_00000227,
PSME_00000228, PSME_00000237, PSME_00000245, PSME_00000260, PSME_00000337, PSME_00000345, PSME_00000349, PSME_00000357, PSME_00000365, PSME_00000371, PSME_00000376, PSME_00000378, PSME_00000412, PSME_00000452, PSME_00000460, PSME_00000474, PSME_00000482, PSME_00000509, PSME_00000510, PSME_00000516, PSME_00000520, PSME_00000534, PSME_00000536, PSME_00000544, PSME_00000548,
PSME_00000557, PSME_00000559, PSME_00000567, PSME_00000570, PSME_00000576, PSME_00000584, PSME_00000588, PSME_00000589, PSME_00000591, PSME_00000603, PSME_00000610, PSME_00000616, PSME_00000635, PSME_00000657, PSME_00000668, PSME_00000671, PSME_00000683, PSME_00000724, PSME_00000737, PSME_00000739, PSME_00000771, PSME_00000777, PSME_00000785, PSME_00000796, PSME_00000797,
PSME_00000805, PSME_00000817, PSME_00000830, PSME_00000857, PSME_00000869, PSME_00000883, PSME_00000888, PSME_00000893, PSME_00000909, PSME_00000912, PSME_00000915, PSME_00000924, PSME_00000926, PSME_00000927, PSME_00000956, PSME_00000972, PSME_00000973, PSME_00000976, PSME_00000994, PSME_00001016, PSME_00001017, PSME_00001044, PSME_00001046, PSME_00001049, PSME_00001067,
PSME_00001090, PSME_00001091, PSME_00001093, PSME_00001110, PSME_00001111, PSME_00001116, PSME_00001131, PSME_00001136, PSME_00001156, PSME_00001174, PSME_00001185, PSME_00001187, PSME_00001199, PSME_00001203, PSME_00001222, PSME_00001227, PSME_00001232, PSME_00001242, PSME_00001248, PSME_00001258, PSME_00001289, PSME_00001317, PSME_00001325, PSME_00001354, PSME_00001355,
PSME_00001386, PSME_00001398, PSME_00001405, PSME_00001414, PSME_00001415, PSME_00001425, PSME_00001433, PSME_00001443, PSME_00001445, PSME_00001447, PSME_00001455, PSME_00001472, PSME_00001474, PSME_00001477, PSME_00001478, PSME_00001513, PSME_00001519, PSME_00001526, PSME_00001534, PSME_00001556, PSME_00001568, PSME_00001575, PSME_00001595, PSME_00001597, PSME_00001606,
PSME_00001633, PSME_00001638, PSME_00001653, PSME_00001664, PSME_00001669, PSME_00001671, PSME_00001677, PSME_00001694, PSME_00001706, PSME_00001746, PSME_00001766, PSME_00001771, PSME_00001783, PSME_00001784, PSME_00001786, PSME_00001787, PSME_00001823, PSME_00001836, PSME_00001837, PSME_00001849, PSME_00001850, PSME_00001861, PSME_00001871, PSME_00001913, PSME_00001930,
PSME_00001935, PSME_00001954, PSME_00001960, PSME_00001967, PSME_00001998, PSME_00002005, PSME_00002025, PSME_00002039, PSME_00002052, PSME_00002069, PSME_00002088, PSME_00002091, PSME_00002098, PSME_00002107, PSME_00002116, PSME_00002119, PSME_00002123, PSME_00002124, PSME_00002133, PSME_00002136, PSME_00002151, PSME_00002152, PSME_00002177, PSME_00002193, PSME_00002196,
PSME_00002229, PSME_00002238, PSME_00002265, PSME_00002272, PSME_00002275, PSME_00002279, PSME_00002281, PSME_00002288, PSME_00002291, PSME_00002293, PSME_00002297, PSME_00002312, PSME_00002314, PSME_00002319, PSME_00002333, PSME_00002337, PSME_00002359, PSME_00002382, PSME_00002383, PSME_00002389, PSME_00002395, PSME_00002396, PSME_00002403, PSME_00002404, PSME_00002411,
PSME_00002431, PSME_00002439, PSME_00002440, PSME_00002451, PSME_00002461, PSME_00002479, PSME_00002524, PSME_00002545, PSME_00002555, PSME_00002557, PSME_00002583, PSME_00002591, PSME_00002622, PSME_00002625, PSME_00002640, PSME_00002641, PSME_00002645, PSME_00002650, PSME_00002697, PSME_00002700, PSME_00002709, PSME_00002711, PSME_00002715, PSME_00002720, PSME_00002721,
PSME_00002759, PSME_00002765, PSME_00002766, PSME_00002790, PSME_00002817, PSME_00002819, PSME_00002820, PSME_00002825, PSME_00002826, PSME_00002831, PSME_00002838, PSME_00002846, PSME_00002852, PSME_00002870, PSME_00002879, PSME_00002892, PSME_00002899, PSME_00002957, PSME_00002959, PSME_00002963, PSME_00002964, PSME_00002973, PSME_00002975, PSME_00002981, PSME_00002982,
PSME_00002983, PSME_00002989, PSME_00002992, PSME_00002993, PSME_00002994, PSME_00002997, PSME_00003012, PSME_00003021, PSME_00003047, PSME_00003048, PSME_00003049, PSME_00003052, PSME_00003053, PSME_00003054, PSME_00003059, PSME_00003060, PSME_00003062, PSME_00003063, PSME_00003064, PSME_00003069, PSME_00003078, PSME_00003080, PSME_00003097, PSME_00003098, PSME_00003107,
PSME_00003137, PSME_00003143, PSME_00003144, PSME_00003147, PSME_00003160, PSME_00003175, PSME_00003184, PSME_00003205, PSME_00003209, PSME_00003211, PSME_00003217, PSME_00003221, PSME_00003244, PSME_00003252, PSME_00003277, PSME_00003315, PSME_00003316, PSME_00003317, PSME_00003319, PSME_00003328, PSME_00003339, PSME_00003367, PSME_00003368, PSME_00003381, PSME_00003382,
PSME_00003403, PSME_00003405, PSME_00003406, PSME_00003422, PSME_00003423, PSME_00003429, PSME_00003431, PSME_00003437, PSME_00003441, PSME_00003442, PSME_00003453, PSME_00003457, PSME_00003461, PSME_00003520, PSME_00003525, PSME_00003579, PSME_00003587, PSME_00003592, PSME_00003626, PSME_00003632, PSME_00003638, PSME_00003659, PSME_00003668, PSME_00003680, PSME_00003707,
PSME_00003718, PSME_00003723, PSME_00003728, PSME_00003740, PSME_00003741, PSME_00003764, PSME_00003775, PSME_00003778, PSME_00003807, PSME_00003815, PSME_00003821, PSME_00003825, PSME_00003832, PSME_00003842, PSME_00003872, PSME_00003894, PSME_00003895, PSME_00003900, PSME_00003920, PSME_00003927, PSME_00003929, PSME_00003935, PSME_00003941, PSME_00003947, PSME_00003957,
PSME_00003969, PSME_00003993, PSME_00004006, PSME_00004021, PSME_00004022, PSME_00004079, PSME_00004094, PSME_00004101, PSME_00004118, PSME_00004124, PSME_00004153, PSME_00004158, PSME_00004168, PSME_00004172, PSME_00004180, PSME_00004187, PSME_00004215, PSME_00004225, PSME_00004230, PSME_00004243, PSME_00004250, PSME_00004266, PSME_00004286, PSME_00004290, PSME_00004298,
PSME_00004299, PSME_00004304, PSME_00004348, PSME_00004362, PSME_00004375, PSME_00004399, PSME_00004423, PSME_00004425, PSME_00004430, PSME_00004434, PSME_00004441, PSME_00004451, PSME_00004455, PSME_00004474, PSME_00004480, PSME_00004481, PSME_00004484, PSME_00004487, PSME_00004500, PSME_00004501, PSME_00004520, PSME_00004521, PSME_00004531, PSME_00004536, PSME_00004539,
PSME_00004548, PSME_00004564, PSME_00004565, PSME_00004577, PSME_00004585, PSME_00004597, PSME_00004611, PSME_00004617, PSME_00004619, PSME_00004624, PSME_00004628, PSME_00004644, PSME_00004682, PSME_00004683, PSME_00004741, PSME_00004749, PSME_00004765, PSME_00004769, PSME_00004772, PSME_00004782, PSME_00004783, PSME_00004786, PSME_00004790, PSME_00004805, PSME_00004817,
PSME_00004821, PSME_00004832, PSME_00004837, PSME_00004843, PSME_00004861, PSME_00004866, PSME_00004869, PSME_00004877, PSME_00004879, PSME_00004881, PSME_00004883, PSME_00004902, PSME_00004915, PSME_00004932, PSME_00004944, PSME_00004950, PSME_00004951, PSME_00004956, PSME_00004967, PSME_00004968, PSME_00004974, PSME_00005005, PSME_00005006, PSME_00005023, PSME_00005049,
PSME_00005052, PSME_00005062, PSME_00005081, PSME_00005129, PSME_00005134, PSME_00005136, PSME_00005145, PSME_00005148, PSME_00005162, PSME_00005166, PSME_00005176, PSME_00005181, PSME_00005240, PSME_00005254, PSME_00005268, PSME_00005276, PSME_00005297, PSME_00005305, PSME_00005325, PSME_00005329, PSME_00005330, PSME_00005353, PSME_00005356, PSME_00005357, PSME_00005367,
PSME_00005368, PSME_00005374, PSME_00005378, PSME_00005389, PSME_00005396, PSME_00005403, PSME_00005404, PSME_00005414, PSME_00005417, PSME_00005421, PSME_00005429, PSME_00005447, PSME_00005448, PSME_00005455, PSME_00005468, PSME_00005478, PSME_00005496, PSME_00005523, PSME_00005527, PSME_00005533, PSME_00005536, PSME_00005538, PSME_00005544, PSME_00005547, PSME_00005560,
PSME_00005568, PSME_00005579, PSME_00005594, PSME_00005599, PSME_00005622, PSME_00005629, PSME_00005640, PSME_00005649, PSME_00005650, PSME_00005685, PSME_00005694, PSME_00005695, PSME_00005696, PSME_00005698, PSME_00005699, PSME_00005731, PSME_00005737, PSME_00005739, PSME_00005748, PSME_00005756, PSME_00005763, PSME_00005765, PSME_00005766, PSME_00005771, PSME_00005782,
PSME_00005791, PSME_00005795, PSME_00005796, PSME_00005797, PSME_00005803, PSME_00005806, PSME_00005821, PSME_00005823, PSME_00005827, PSME_00005829, PSME_00005840, PSME_00005853, PSME_00005868, PSME_00005872, PSME_00005878, PSME_00005888, PSME_00005897, PSME_00005912, PSME_00005928, PSME_00005929, PSME_00005931, PSME_00005951, PSME_00005952, PSME_00005960, PSME_00005965,
PSME_00005967, PSME_00005976, PSME_00005982, PSME_00005998, PSME_00006001, PSME_00006024, PSME_00006032, PSME_00006047, PSME_00006055, PSME_00006062, PSME_00006066, PSME_00006073, PSME_00006077, PSME_00006080, PSME_00006093, PSME_00006100, PSME_00006106, PSME_00006160, PSME_00006161, PSME_00006163, PSME_00006166, PSME_00006172, PSME_00006174, PSME_00006181, PSME_00006193,
PSME_00006196, PSME_00006199, PSME_00006217, PSME_00006227, PSME_00006230, PSME_00006265, PSME_00006271, PSME_00006286, PSME_00006297, PSME_00006320, PSME_00006322, PSME_00006327, PSME_00006347, PSME_00006349, PSME_00006370, PSME_00006381, PSME_00006392, PSME_00006462, PSME_00006476, PSME_00006511, PSME_00006514, PSME_00006531, PSME_00006536, PSME_00006540, PSME_00006541,
PSME_00006543, PSME_00006556, PSME_00006558, PSME_00006562, PSME_00006576, PSME_00006583, PSME_00006608, PSME_00006614, PSME_00006622, PSME_00006637, PSME_00006658, PSME_00006661, PSME_00006663, PSME_00006675, PSME_00006726, PSME_00006732, PSME_00006740, PSME_00006743, PSME_00006750, PSME_00006782, PSME_00006789, PSME_00006798, PSME_00006800, PSME_00006826, PSME_00006830,
PSME_00006836, PSME_00006839, PSME_00006857, PSME_00006862, PSME_00006882, PSME_00006883, PSME_00006886, PSME_00006899, PSME_00006903, PSME_00006907, PSME_00006909, PSME_00006911, PSME_00006918, PSME_00006922, PSME_00006926, PSME_00006933, PSME_00006947, PSME_00006952, PSME_00006969, PSME_00006978, PSME_00007012, PSME_00007019, PSME_00007040, PSME_00007044, PSME_00007072,
PSME_00007073, PSME_00007076, PSME_00007098, PSME_00007099, PSME_00007111, PSME_00007119, PSME_00007133, PSME_00007143, PSME_00007146, PSME_00007163, PSME_00007174, PSME_00007180, PSME_00007187, PSME_00007224, PSME_00007230, PSME_00007239, PSME_00007246, PSME_00007255, PSME_00007268, PSME_00007272, PSME_00007281, PSME_00007290, PSME_00007292, PSME_00007308, PSME_00007309,
PSME_00007319, PSME_00007325, PSME_00007328, PSME_00007335, PSME_00007346, PSME_00007357, PSME_00007366, PSME_00007369, PSME_00007401, PSME_00007413, PSME_00007426, PSME_00007436, PSME_00007442, PSME_00007468, PSME_00007473, PSME_00007477, PSME_00007484, PSME_00007505, PSME_00007516, PSME_00007530, PSME_00007558, PSME_00007565, PSME_00007597, PSME_00007599, PSME_00007604,
PSME_00007620, PSME_00007657, PSME_00007680, PSME_00007690, PSME_00007695, PSME_00007696, PSME_00007703, PSME_00007736, PSME_00007770, PSME_00007780, PSME_00007784, PSME_00007795, PSME_00007798, PSME_00007805, PSME_00007812, PSME_00007821, PSME_00007825, PSME_00007833, PSME_00007835, PSME_00007836, PSME_00007847, PSME_00007851, PSME_00007859, PSME_00007863, PSME_00007874,
PSME_00007881, PSME_00007883, PSME_00007886, PSME_00007901, PSME_00007906, PSME_00007908, PSME_00007912, PSME_00007913, PSME_00007962, PSME_00007964, PSME_00007979, PSME_00007985, PSME_00008000, PSME_00008013, PSME_00008019, PSME_00008054, PSME_00008064, PSME_00008094, PSME_00008106, PSME_00008113, PSME_00008114, PSME_00008115, PSME_00008116, PSME_00008123, PSME_00008134,
PSME_00008136, PSME_00008139, PSME_00008166, PSME_00008185, PSME_00008208, PSME_00008219, PSME_00008230, PSME_00008233, PSME_00008234, PSME_00008235, PSME_00008239, PSME_00008276, PSME_00008278, PSME_00008281, PSME_00008285, PSME_00008298, PSME_00008301, PSME_00008314, PSME_00008315, PSME_00008316, PSME_00008317, PSME_00008318, PSME_00008322, PSME_00008323, PSME_00008327,
PSME_00008383, PSME_00008394, PSME_00008402, PSME_00008421, PSME_00008426, PSME_00008438, PSME_00008445, PSME_00008450, PSME_00008457, PSME_00008462, PSME_00008466, PSME_00008468, PSME_00008470, PSME_00008474, PSME_00008475, PSME_00008476, PSME_00008488, PSME_00008494, PSME_00008501, PSME_00008502, PSME_00008509, PSME_00008510, PSME_00008511, PSME_00008525, PSME_00008526,
PSME_00008570, PSME_00008575, PSME_00008578, PSME_00008579, PSME_00008587, PSME_00008588, PSME_00008590, PSME_00008595, PSME_00008597, PSME_00008603, PSME_00008606, PSME_00008610, PSME_00008613, PSME_00008628, PSME_00008630, PSME_00008636, PSME_00008666, PSME_00008674, PSME_00008679, PSME_00008695, PSME_00008698, PSME_00008703, PSME_00008706, PSME_00008728, PSME_00008733,
PSME_00008745, PSME_00008763, PSME_00008766, PSME_00008774, PSME_00008789, PSME_00008793, PSME_00008796, PSME_00008827, PSME_00008833, PSME_00008858, PSME_00008859, PSME_00008877, PSME_00008918, PSME_00008928, PSME_00008931, PSME_00008947, PSME_00008956, PSME_00008971, PSME_00008976, PSME_00008980, PSME_00008983, PSME_00009015, PSME_00009031, PSME_00009041, PSME_00009053,
PSME_00009060, PSME_00009087, PSME_00009091, PSME_00009093, PSME_00009100, PSME_00009104, PSME_00009120, PSME_00009124, PSME_00009133, PSME_00009144, PSME_00009195, PSME_00009199, PSME_00009203, PSME_00009217, PSME_00009235, PSME_00009259, PSME_00009267, PSME_00009282, PSME_00009313, PSME_00009318, PSME_00009321, PSME_00009325, PSME_00009349, PSME_00009350, PSME_00009370,
PSME_00009377, PSME_00009395, PSME_00009401, PSME_00009451, PSME_00009453, PSME_00009463, PSME_00009472, PSME_00009473, PSME_00009485, PSME_00009492, PSME_00009493, PSME_00009502, PSME_00009506, PSME_00009522, PSME_00009533, PSME_00009552, PSME_00009562, PSME_00009567, PSME_00009596, PSME_00009599, PSME_00009601, PSME_00009603, PSME_00009626, PSME_00009633, PSME_00009641,
PSME_00009644, PSME_00009668, PSME_00009673, PSME_00009674, PSME_00009683, PSME_00009689, PSME_00009707, PSME_00009751, PSME_00009758, PSME_00009759, PSME_00009774, PSME_00009783, PSME_00009785, PSME_00009786, PSME_00009796, PSME_00009816, PSME_00009817, PSME_00009818, PSME_00009825, PSME_00009826, PSME_00009830, PSME_00009844, PSME_00009846, PSME_00009856, PSME_00009859,
PSME_00009872, PSME_00009876, PSME_00009879, PSME_00009901, PSME_00009917, PSME_00009920, PSME_00009921, PSME_00009931, PSME_00009935, PSME_00009936, PSME_00009958, PSME_00009965, PSME_00009967, PSME_00009969, PSME_00009979, PSME_00009987, PSME_00009992, PSME_00009997, PSME_00010009, PSME_00010026, PSME_00010037, PSME_00010047, PSME_00010077, PSME_00010087, PSME_00010099,
PSME_00010101, PSME_00010108, PSME_00010167, PSME_00010182, PSME_00010185, PSME_00010195, PSME_00010199, PSME_00010210, PSME_00010227, PSME_00010236, PSME_00010241, PSME_00010247, PSME_00010254, PSME_00010274, PSME_00010278, PSME_00010309, PSME_00010310, PSME_00010321, PSME_00010344, PSME_00010355, PSME_00010358, PSME_00010378, PSME_00010389, PSME_00010391, PSME_00010452,
PSME_00010463, PSME_00010464, PSME_00010491, PSME_00010514, PSME_00010515, PSME_00010516, PSME_00010524, PSME_00010556, PSME_00010578, PSME_00010583, PSME_00010590, PSME_00010591, PSME_00010599, PSME_00010606, PSME_00010621, PSME_00010622, PSME_00010625, PSME_00010627, PSME_00010642, PSME_00010649, PSME_00010651, PSME_00010664, PSME_00010697, PSME_00010712, PSME_00010716,
PSME_00010725, PSME_00010728, PSME_00010736, PSME_00010739, PSME_00010747, PSME_00010761, PSME_00010794, PSME_00010795, PSME_00010806, PSME_00010813, PSME_00010816, PSME_00010841, PSME_00010842, PSME_00010855, PSME_00010899, PSME_00010905, PSME_00010909, PSME_00010923, PSME_00010925, PSME_00010933, PSME_00010934, PSME_00010939, PSME_00010940, PSME_00010956, PSME_00010963,
PSME_00010967, PSME_00010988, PSME_00010990, PSME_00010998, PSME_00011005, PSME_00011018, PSME_00011029, PSME_00011030, PSME_00011033, PSME_00011038, PSME_00011057, PSME_00011064, PSME_00011076, PSME_00011085, PSME_00011092, PSME_00011096, PSME_00011099, PSME_00011103, PSME_00011108, PSME_00011115, PSME_00011118, PSME_00011148, PSME_00011164, PSME_00011168, PSME_00011175,
PSME_00011176, PSME_00011185, PSME_00011186, PSME_00011189, PSME_00011198, PSME_00011210, PSME_00011214, PSME_00011225, PSME_00011226, PSME_00011233, PSME_00011250, PSME_00011256, PSME_00011269, PSME_00011271, PSME_00011285, PSME_00011289, PSME_00011294, PSME_00011359, PSME_00011377, PSME_00011378, PSME_00011387, PSME_00011394, PSME_00011409, PSME_00011447, PSME_00011491,
PSME_00011493, PSME_00011509, PSME_00011513, PSME_00011522, PSME_00011527, PSME_00011537, PSME_00011540, PSME_00011550, PSME_00011557, PSME_00011567, PSME_00011588, PSME_00011604, PSME_00011605, PSME_00011619, PSME_00011621, PSME_00011626, PSME_00011630, PSME_00011633, PSME_00011642, PSME_00011652, PSME_00011654, PSME_00011655, PSME_00011664, PSME_00011690, PSME_00011696,
PSME_00011703, PSME_00011706, PSME_00011721, PSME_00011729, PSME_00011738, PSME_00011741, PSME_00011744, PSME_00011747, PSME_00011752, PSME_00011753, PSME_00011756, PSME_00011757, PSME_00011758, PSME_00011762, PSME_00011785, PSME_00011795, PSME_00011799, PSME_00011809, PSME_00011812, PSME_00011815, PSME_00011816, PSME_00011834, PSME_00011845, PSME_00011849, PSME_00011855,
PSME_00011856, PSME_00011873, PSME_00011885, PSME_00011914, PSME_00011934, PSME_00011946, PSME_00011949, PSME_00011951, PSME_00011952, PSME_00011962, PSME_00011965, PSME_00011970, PSME_00011971, PSME_00011980, PSME_00011998, PSME_00012009, PSME_00012021, PSME_00012022, PSME_00012026, PSME_00012037, PSME_00012044, PSME_00012052, PSME_00012060, PSME_00012063, PSME_00012090,
PSME_00012101, PSME_00012103, PSME_00012109, PSME_00012125, PSME_00012155, PSME_00012167, PSME_00012179, PSME_00012227, PSME_00012239, PSME_00012257, PSME_00012260, PSME_00012268, PSME_00012275, PSME_00012294, PSME_00012301, PSME_00012302, PSME_00012328, PSME_00012338, PSME_00012341, PSME_00012350, PSME_00012356, PSME_00012392, PSME_00012395, PSME_00012406, PSME_00012407,
PSME_00012408, PSME_00012411, PSME_00012431, PSME_00012436, PSME_00012448, PSME_00012450, PSME_00012458, PSME_00012464, PSME_00012466, PSME_00012468, PSME_00012469, PSME_00012471, PSME_00012481, PSME_00012504, PSME_00012533, PSME_00012541, PSME_00012542, PSME_00012549, PSME_00012563, PSME_00012569, PSME_00012582, PSME_00012603, PSME_00012623, PSME_00012653, PSME_00012654,
PSME_00012658, PSME_00012659, PSME_00012674, PSME_00012677, PSME_00012678, PSME_00012679, PSME_00012695, PSME_00012705, PSME_00012720, PSME_00012722, PSME_00012733, PSME_00012739, PSME_00012742, PSME_00012758, PSME_00012759, PSME_00012778, PSME_00012784, PSME_00012791, PSME_00012823, PSME_00012830, PSME_00012839, PSME_00012852, PSME_00012877, PSME_00012878, PSME_00012882,
PSME_00012883, PSME_00012888, PSME_00012916, PSME_00012933, PSME_00012936, PSME_00012937, PSME_00012950, PSME_00012959, PSME_00012964, PSME_00012974, PSME_00012975, PSME_00012985, PSME_00012987, PSME_00013011, PSME_00013020, PSME_00013026, PSME_00013046, PSME_00013049, PSME_00013050, PSME_00013060, PSME_00013067, PSME_00013085, PSME_00013110, PSME_00013129, PSME_00013131,
PSME_00013152, PSME_00013164, PSME_00013165, PSME_00013166, PSME_00013171, PSME_00013184, PSME_00013189, PSME_00013204, PSME_00013274, PSME_00013308, PSME_00013320, PSME_00013337, PSME_00013409, PSME_00013410, PSME_00013411, PSME_00013419, PSME_00013440, PSME_00013442, PSME_00013469, PSME_00013472, PSME_00013477, PSME_00013487, PSME_00013501, PSME_00013505, PSME_00013510,
PSME_00013515, PSME_00013523, PSME_00013533, PSME_00013536, PSME_00013547, PSME_00013550, PSME_00013553, PSME_00013562, PSME_00013567, PSME_00013581, PSME_00013597, PSME_00013606, PSME_00013611, PSME_00013639, PSME_00013643, PSME_00013653, PSME_00013654, PSME_00013698, PSME_00013700, PSME_00013701, PSME_00013706, PSME_00013714, PSME_00013739, PSME_00013741, PSME_00013746,
PSME_00013749, PSME_00013754, PSME_00013755, PSME_00013759, PSME_00013763, PSME_00013782, PSME_00013792, PSME_00013800, PSME_00013810, PSME_00013816, PSME_00013880, PSME_00013887, PSME_00013898, PSME_00013899, PSME_00013902, PSME_00013906, PSME_00013928, PSME_00013932, PSME_00013933, PSME_00013946, PSME_00013951, PSME_00013976, PSME_00013979, PSME_00013982, PSME_00014000,
PSME_00014016, PSME_00014023, PSME_00014044, PSME_00014045, PSME_00014053, PSME_00014083, PSME_00014113, PSME_00014119, PSME_00014121, PSME_00014122, PSME_00014123, PSME_00014136, PSME_00014154, PSME_00014163, PSME_00014164, PSME_00014179, PSME_00014180, PSME_00014181, PSME_00014183, PSME_00014188, PSME_00014197, PSME_00014212, PSME_00014222, PSME_00014225, PSME_00014226,
PSME_00014227, PSME_00014230, PSME_00014238, PSME_00014246, PSME_00014253, PSME_00014258, PSME_00014260, PSME_00014266, PSME_00014273, PSME_00014278, PSME_00014299, PSME_00014300, PSME_00014345, PSME_00014356, PSME_00014377, PSME_00014391, PSME_00014393, PSME_00014411, PSME_00014413, PSME_00014419, PSME_00014435, PSME_00014444, PSME_00014451, PSME_00014455, PSME_00014457,
PSME_00014487, PSME_00014489, PSME_00014503, PSME_00014506, PSME_00014511, PSME_00014554, PSME_00014561, PSME_00014563, PSME_00014587, PSME_00014593, PSME_00014599, PSME_00014621, PSME_00014649, PSME_00014650, PSME_00014659, PSME_00014666, PSME_00014667, PSME_00014685, PSME_00014686, PSME_00014693, PSME_00014697, PSME_00014706, PSME_00014708, PSME_00014709, PSME_00014711,
PSME_00014719, PSME_00014728, PSME_00014737, PSME_00014742, PSME_00014747, PSME_00014748, PSME_00014753, PSME_00014755, PSME_00014757, PSME_00014763, PSME_00014770, PSME_00014810, PSME_00014826, PSME_00014830, PSME_00014840, PSME_00014841, PSME_00014842, PSME_00014843, PSME_00014874, PSME_00014884, PSME_00014888, PSME_00014891, PSME_00014904, PSME_00014907, PSME_00014908,
PSME_00014943, PSME_00014951, PSME_00014960, PSME_00014961, PSME_00014962, PSME_00014969, PSME_00014970, PSME_00014974, PSME_00015000, PSME_00015003, PSME_00015011, PSME_00015013, PSME_00015020, PSME_00015026, PSME_00015029, PSME_00015043, PSME_00015053, PSME_00015059, PSME_00015065, PSME_00015077, PSME_00015081, PSME_00015087, PSME_00015091, PSME_00015103, PSME_00015112,
PSME_00015119, PSME_00015121, PSME_00015150, PSME_00015151, PSME_00015152, PSME_00015166, PSME_00015181, PSME_00015194, PSME_00015202, PSME_00015237, PSME_00015242, PSME_00015259, PSME_00015261, PSME_00015262, PSME_00015295, PSME_00015308, PSME_00015337, PSME_00015340, PSME_00015350, PSME_00015353, PSME_00015365, PSME_00015431, PSME_00015442, PSME_00015457, PSME_00015477,
PSME_00015484, PSME_00015487, PSME_00015491, PSME_00015514, PSME_00015531, PSME_00015545, PSME_00015547, PSME_00015561, PSME_00015572, PSME_00015596, PSME_00015620, PSME_00015628, PSME_00015638, PSME_00015653, PSME_00015662, PSME_00015663, PSME_00015665, PSME_00015675, PSME_00015681, PSME_00015684, PSME_00015695, PSME_00015696, PSME_00015703, PSME_00015716, PSME_00015724,
PSME_00015751, PSME_00015765, PSME_00015767, PSME_00015769, PSME_00015777, PSME_00015794, PSME_00015798, PSME_00015802, PSME_00015808, PSME_00015816, PSME_00015837, PSME_00015861, PSME_00015879, PSME_00015889, PSME_00015909, PSME_00015911, PSME_00015915, PSME_00015918, PSME_00015933, PSME_00015948, PSME_00015949, PSME_00015957, PSME_00015961, PSME_00015978, PSME_00015993,
PSME_00016012, PSME_00016017, PSME_00016019, PSME_00016033, PSME_00016037, PSME_00016040, PSME_00016068, PSME_00016073, PSME_00016076, PSME_00016079, PSME_00016082, PSME_00016083, PSME_00016088, PSME_00016094, PSME_00016097, PSME_00016099, PSME_00016104, PSME_00016109, PSME_00016114, PSME_00016115, PSME_00016123, PSME_00016126, PSME_00016132, PSME_00016133, PSME_00016136,
PSME_00016138, PSME_00016140, PSME_00016174, PSME_00016187, PSME_00016192, PSME_00016193, PSME_00016204, PSME_00016206, PSME_00016211, PSME_00016217, PSME_00016222, PSME_00016229, PSME_00016252, PSME_00016259, PSME_00016286, PSME_00016293, PSME_00016325, PSME_00016327, PSME_00016332, PSME_00016349, PSME_00016350, PSME_00016355, PSME_00016380, PSME_00016382, PSME_00016396,
PSME_00016407, PSME_00016423, PSME_00016425, PSME_00016427, PSME_00016467, PSME_00016490, PSME_00016491, PSME_00016493, PSME_00016498, PSME_00016504, PSME_00016506, PSME_00016508, PSME_00016509, PSME_00016521, PSME_00016528, PSME_00016540, PSME_00016547, PSME_00016548, PSME_00016569, PSME_00016571, PSME_00016583, PSME_00016596, PSME_00016599, PSME_00016602, PSME_00016623,
PSME_00016624, PSME_00016626, PSME_00016656, PSME_00016673, PSME_00016681, PSME_00016682, PSME_00016692, PSME_00016694, PSME_00016716, PSME_00016728, PSME_00016732, PSME_00016754, PSME_00016780, PSME_00016789, PSME_00016794, PSME_00016799, PSME_00016800, PSME_00016817, PSME_00016823, PSME_00016833, PSME_00016853, PSME_00016855, PSME_00016859, PSME_00016865, PSME_00016880,
PSME_00016882, PSME_00016884, PSME_00016886, PSME_00016906, PSME_00016912, PSME_00016928, PSME_00016930, PSME_00016933, PSME_00016939, PSME_00016942, PSME_00016943, PSME_00016962, PSME_00016970, PSME_00017007, PSME_00017019, PSME_00017024, PSME_00017045, PSME_00017081, PSME_00017092, PSME_00017115, PSME_00017116, PSME_00017141, PSME_00017167, PSME_00017168, PSME_00017188,
PSME_00017208, PSME_00017211, PSME_00017218, PSME_00017219, PSME_00017231, PSME_00017239, PSME_00017277, PSME_00017288, PSME_00017296, PSME_00017297, PSME_00017307, PSME_00017321, PSME_00017323, PSME_00017327, PSME_00017336, PSME_00017343, PSME_00017348, PSME_00017369, PSME_00017375, PSME_00017376, PSME_00017399, PSME_00017414, PSME_00017416, PSME_00017427, PSME_00017434,
PSME_00017461, PSME_00017504, PSME_00017539, PSME_00017545, PSME_00017552, PSME_00017561, PSME_00017565, PSME_00017568, PSME_00017583, PSME_00017586, PSME_00017595, PSME_00017599, PSME_00017607, PSME_00017618, PSME_00017619, PSME_00017628, PSME_00017629, PSME_00017636, PSME_00017650, PSME_00017662, PSME_00017669, PSME_00017687, PSME_00017700, PSME_00017701, PSME_00017742,
PSME_00017762, PSME_00017763, PSME_00017765, PSME_00017768, PSME_00017770, PSME_00017773, PSME_00017776, PSME_00017786, PSME_00017792, PSME_00017794, PSME_00017796, PSME_00017797, PSME_00017823, PSME_00017830, PSME_00017867, PSME_00017878, PSME_00017944, PSME_00017952, PSME_00017953, PSME_00017963, PSME_00017975, PSME_00017980, PSME_00018004, PSME_00018021, PSME_00018038,
PSME_00018051, PSME_00018085, PSME_00018086, PSME_00018091, PSME_00018093, PSME_00018102, PSME_00018135, PSME_00018138, PSME_00018176, PSME_00018177, PSME_00018183, PSME_00018186, PSME_00018191, PSME_00018200, PSME_00018207, PSME_00018213, PSME_00018215, PSME_00018238, PSME_00018262, PSME_00018268, PSME_00018287, PSME_00018291, PSME_00018297, PSME_00018318, PSME_00018349,
PSME_00018355, PSME_00018402, PSME_00018418, PSME_00018419, PSME_00018423, PSME_00018443, PSME_00018455, PSME_00018458, PSME_00018490, PSME_00018510, PSME_00018521, PSME_00018530, PSME_00018532, PSME_00018533, PSME_00018535, PSME_00018546, PSME_00018547, PSME_00018577, PSME_00018588, PSME_00018591, PSME_00018595, PSME_00018605, PSME_00018615, PSME_00018634, PSME_00018636,
PSME_00018642, PSME_00018643, PSME_00018644, PSME_00018648, PSME_00018666, PSME_00018667, PSME_00018696, PSME_00018700, PSME_00018713, PSME_00018716, PSME_00018717, PSME_00018724, PSME_00018741, PSME_00018760, PSME_00018770, PSME_00018771, PSME_00018804, PSME_00018810, PSME_00018823, PSME_00018840, PSME_00018841, PSME_00018876, PSME_00018881, PSME_00018882, PSME_00018893,
PSME_00018895, PSME_00018916, PSME_00018917, PSME_00018924, PSME_00018926, PSME_00018936, PSME_00018947, PSME_00019010, PSME_00019030, PSME_00019048, PSME_00019049, PSME_00019061, PSME_00019065, PSME_00019068, PSME_00019073, PSME_00019080, PSME_00019086, PSME_00019093, PSME_00019103, PSME_00019105, PSME_00019108, PSME_00019113, PSME_00019138, PSME_00019141, PSME_00019144,
PSME_00019185, PSME_00019198, PSME_00019201, PSME_00019234, PSME_00019256, PSME_00019259, PSME_00019276, PSME_00019292, PSME_00019295, PSME_00019301, PSME_00019312, PSME_00019339, PSME_00019363, PSME_00019385, PSME_00019404, PSME_00019405, PSME_00019406, PSME_00019418, PSME_00019421, PSME_00019433, PSME_00019435, PSME_00019441, PSME_00019446, PSME_00019466, PSME_00019486

Regulon: PSME_00042322 targets
